A KEGG organism pathway
Organism: Halobacteroides halobius (Prokaryotes > Bacteria > Clostridia > Halobacteroides)
Projected from a reference pathway through KEGG orthologs, so not all of it need apply to this organism.
Only part of this genome's gene assignments is listed here.

[Reactions]
  2-Hydroxymuconate <=> gamma-Oxalocrotonate (R03966, EC 5.3.2.6). Catalysed by 4-oxalocrotonate tautomerase: Halha_0330.
  Acetoacetyl-CoA => Acetyl-CoA. 2 Acetyl-CoA <=> CoA + Acetoacetyl-CoA (R00238, EC 2.3.1.9). Catalysed by acetyl-CoA C-acetyltransferase: Halha_0240.

Name of this pathway: Benzoate degradation - Halobacteroides halobius
KEGG pathway hhl00362
Class: Metabolism > Xenobiotics biodegradation and metabolism
